L-leucine biosynthesis in Bradymonas sediminis

Class: Amino-acid biosynthesis. Proteins placed by automatic annotation (unreviewed entries).

Sub-pathway: L-leucine from 3-methyl-2-oxobutanoate
Step 4 of 4: branched-chain-amino-acid transaminase (EC 2.6.1.42). Genes: ilvE (DN745_09745, A0A2Z4FQW4)
  L-isoleucine + 2-oxoglutarate = (S)-3-methyl-2-oxopentanoate + L-glutamate [RHEA:24801]
  L-leucine + 2-oxoglutarate = 4-methyl-2-oxopentanoate + L-glutamate [RHEA:18321]
  L-valine + 2-oxoglutarate = 3-methyl-2-oxobutanoate + L-glutamate [RHEA:24813]
